A KEGG organism pathway
Organism: Mycolicibacterium anyangense (Prokaryotes > Bacteria > Actinomycetota > Mycolicibacterium)
Projected from a reference pathway through KEGG orthologs, so not all of it need apply to this organism.

Genes
- ppiA (MANY_38430): putative peptidyl-prolyl cis-trans isomerase [K03767; EC 5.2.1.8]

This pathway is Viral life cycle - HIV-1 - Mycolicibacterium anyangense.
KEGG pathway many03250
Class: Genetic Information Processing > Information processing in viruses
